AGORA2 Aeromicrobium massiliense JC14: Peptide metabolism
Organism: Aeromicrobium massiliense JC14
18 reactions and 6 genes.

reaction | equation | compartment | EC | gene rule | PMID
Hydrolysis of L-alanyl-L-aspartate | L-alanyl-L-aspartate + H2O <=> L-alanine + L-aspartate | cytosol | 3.4.11.23 | (HGAM_RS01095 or HGAM_RS04710 or HGAM_RS14535) or HGAM_RS15070 or HGAM_RS16115 or HGAM_RS13450 | -
Hydrolysis of L-alanyl-L-glutamine | L-alanyl-L-glutamine + H2O <=> L-alanine + L-glutamine | cytosol | 3.4.11.23 | (HGAM_RS01095 or HGAM_RS14535 or HGAM_RS04710) or HGAM_RS15070 or HGAM_RS16115 or HGAM_RS13450 | -
Hydrolysis of L-alanyl-L-glutamate | L-alanyl-L-glutamate + H2O <=> L-alanine + L-glutamate | cytosol | 3.4.11.23 | (HGAM_RS04710 or HGAM_RS14535 or HGAM_RS01095) or HGAM_RS15070 or HGAM_RS16115 or HGAM_RS13450 | -
Hydrolysis of L-alanylglycine | L-alanylglycine + H2O <=> L-alanine + Glycine | cytosol | 3.4.11.23 | (HGAM_RS04710 or HGAM_RS14535 or HGAM_RS01095) or HGAM_RS15070 or HGAM_RS16115 or HGAM_RS13450 | -
Hydrolysis of L-alanyl-L-histidine | L-alanyl-L-histidine + H2O <=> L-alanine + L-histidine | cytosol | 3.4.11.23 | (HGAM_RS14535 or HGAM_RS04710 or HGAM_RS01095) or HGAM_RS15070 or HGAM_RS16115 or HGAM_RS13450 | -
Hydrolysis of L-alanyl-L-leucine | L-alanyl-L-leucine + H2O <=> L-alanine + L-leucine | cytosol | 3.4.11.23 | (HGAM_RS01095 or HGAM_RS14535 or HGAM_RS04710) or HGAM_RS15070 or HGAM_RS16115 or HGAM_RS13450 | -
Hydrolysis of L-alanyl-L-threonine | L-alanyl-L-threonine + H2O <=> L-alanine + L-threonine | cytosol | 3.4.11.23 | (HGAM_RS04710 or HGAM_RS14535 or HGAM_RS01095) or HGAM_RS15070 or HGAM_RS16115 or HGAM_RS13450 | -
Hydrolysis of L-methionyl-L-alanine | H2O + L-methionyl-L-alanine <=> L-alanine + L-methionine | cytosol | 3.4.11.23 | (HGAM_RS01095 or HGAM_RS14535 or HGAM_RS04710) or HGAM_RS15070 or HGAM_RS16115 or HGAM_RS13450 | -
Hydrolysis of Glycyl-L-methionine | Glycyl-L-methionine + H2O <=> Glycine + L-methionine | cytosol | 3.4.11.23 | (HGAM_RS01095 or HGAM_RS04710 or HGAM_RS14535) or HGAM_RS15070 or HGAM_RS16115 or HGAM_RS13450 | -
Hydrolysis of Glycyl-L-asparagine | Glycyl-L-asparagine + H2O <=> L-asparagine + Glycine | cytosol | 3.4.11.23 | (HGAM_RS04710 or HGAM_RS14535 or HGAM_RS01095) or HGAM_RS15070 or HGAM_RS16115 or HGAM_RS13450 | -
Hydrolysis of Glycyl-L-aspartate | Glycyl-L-aspartate + H2O <=> L-aspartate + Glycine | cytosol | 3.4.11.23 | (HGAM_RS01095 or HGAM_RS14535 or HGAM_RS04710) or HGAM_RS15070 or HGAM_RS16115 or HGAM_RS13450 | -
Hydrolysis of Glycyl-L-glutamine | Glycyl-L-glutamine + H2O <=> L-glutamine + Glycine | cytosol | 3.4.11.23 | (HGAM_RS01095 or HGAM_RS04710 or HGAM_RS14535) or HGAM_RS15070 or HGAM_RS16115 or HGAM_RS13450 | -
Hydrolysis of Glycyl-L-glutamate | Glycyl-L-glutamate + H2O <=> L-glutamate + Glycine | cytosol | 3.4.11.23 | (HGAM_RS14535 or HGAM_RS04710 or HGAM_RS01095) or HGAM_RS15070 or HGAM_RS16115 or HGAM_RS13450 | -
Hydrolysis of Glycylleucine | Glycylleucine + H2O <=> Glycine + L-leucine | cytosol | 3.4.11.2 | (HGAM_RS04710 or HGAM_RS14535 or HGAM_RS01095) or HGAM_RS15070 or HGAM_RS16115 or HGAM_RS13450 | -
Hydrolysis of Glycylphenylalanine | Glycylphenylalanine + H2O <=> Glycine + L-phenylalanine | cytosol | 3.4.11.2 | (HGAM_RS14535 or HGAM_RS04710 or HGAM_RS01095) or HGAM_RS15070 or HGAM_RS16115 or HGAM_RS13450 | -
Hydrolysis of Prolylglycine | Glycylproline + H2O <=> Glycine + L-proline | cytosol | 3.4.13.18 | (HGAM_RS14535 or HGAM_RS04710 or HGAM_RS01095) or HGAM_RS15070 or HGAM_RS16115 or HGAM_RS13450 | -
Hydrolysis of Glycyl-L-tyrosine | Glycyl-L-tyrosine + H2O <=> Glycine + L-tyrosine | cytosol | 3.4.11.23 | (HGAM_RS04710 or HGAM_RS14535 or HGAM_RS01095) or HGAM_RS15070 or HGAM_RS16115 or HGAM_RS13450 | -
Gly-Cys aminopeptidase | Gly-Cys + H2O => L-cysteine + Glycine | cytosol | - | (HGAM_RS04710 or HGAM_RS14535 or HGAM_RS01095) or HGAM_RS15070 or HGAM_RS16115 or HGAM_RS13450 | -